D-glucarate degradation in Marinomonas mediterranea MMB-1

Class: Carbohydrate acid metabolism. Proteins placed by automatic annotation (unreviewed entries).

Sub-pathway: 2,5-dioxopentanoate from D-glucarate
Step 2 of 2: 5-dehydro-4-deoxyglucarate dehydratase (EC 4.2.1.41). Genes: Marme_0059 (F2JVA7)
  5-dehydro-4-deoxy-D-glucarate + H(+) = 2,5-dioxopentanoate + CO2 + H2O [RHEA:24608]
